Phosphatidylglycerol biosynthesis in Legionella pneumophila subsp. pneumophila str. Philadelphia 1

Class: Phospholipid metabolism. Proteins placed by automatic annotation (unreviewed entries).

Sub-pathway: phosphatidylglycerol from CDP-diacylglycerol
Step 2 of 2: phosphatidylglycerophosphatase (EC 3.1.3.27). Genes: pgpA (lpg0729, Q5ZXK2)
  a 1,2-diacyl-sn-glycero-3-phospho-(1'-sn-glycero-3'-phosphate) + H2O = a 1,2-diacyl-sn-glycero-3-phospho-(1'-sn-glycerol) + phosphate [RHEA:33751]
